A KEGG organism pathway
Organism: Chelonia mydas (green sea turtle) (Eukaryotes > Animals > Reptiles > Testudines)
Genes are placed on KEGG's reference pathway by orthology. The organism may not use every step.

## Reaction sequence 1
(1) sn-Glycerol 3-phosphate => 1-Acyl-sn-glycerol 3-phosphate. sn-Glycerol 3-phosphate + Acyl-CoA <=> 1-Acyl-sn-glycerol 3-phosphate + CoA (R00851, EC 2.3.1.15). Catalysed by glycerol-3-phosphate O-acyltransferase 1/2: GPAT2 (102931182), GPAM (102933315); glycerol-3-phosphate O-acyltransferase 3/4: GPAT4 (102932977), GPAT3 (102944010).
(2) 1-Acyl-sn-glycerol 3-phosphate => Phosphatidate. Phosphatidate + CoA <=> 1-Acyl-sn-glycerol 3-phosphate + Acyl-CoA (R02241, EC 2.3.1.51). Catalysed by lysophosphatidate acyltransferase: AGPAT2 (102936043); lysocardiolipin and lysophospholipid acyltransferase: LCLAT1 (102931199); lysophospholipid acyltransferase 1/2: MBOAT2 (102931134), MBOAT1 (102933017); lysophosphatidic acid acyltransferase / lysophosphatidylinositol acyltransferase: AGPAT3 (102934198), AGPAT4 (102934495); lysophosphatidiate acyltransferase: AGPAT5 (102931820).
(3) Phosphatidate => 1,2-Diacyl-sn-glycerol. Phosphatidate + H2O <=> 1,2-Diacyl-sn-glycerol + Orthophosphate (R02239, EC 3.1.3.4). Catalysed by phospholipid phosphatase: 102933032, PLPP1 (102937547), PLPP3 (102939201), PLPP2 (102945370); phosphatidate phosphatase LPIN: LPIN1 (102935162), LPIN3 (102938613), LPIN2 (102939379); diacylglycerol diphosphate phosphatase / phosphatidate phosphatase: PLPP4 (102938769), PLPP5 (102943974).
(4) 1,2-Diacyl-sn-glycerol => Triacylglycerol. Triacylglycerol + CoA <=> 1,2-Diacyl-sn-glycerol + Acyl-CoA (R02251, EC 2.3.1.20). Catalysed by diacylglycerol O-acyltransferase 1: 102930647, DGAT1 (102932469); diacylglycerol O-acyltransferase 2: 102929519, DGAT2 (102930862).

## Reaction sequence 2
(1) Triacylglycerol => 1,2-Diacyl-sn-glycerol. Triacylglycerol + H2O <=> 1,2-Diacyl-sn-glycerol + Fatty acid (R02250, EC 3.1.1.3). Catalysed by bile salt-stimulated lipase: CEL (102938843); pancreatic lipase-related protein 1: 102947740; pancreatic lipase-related protein 3: 102934008; patatin-like phospholipase domain-containing protein 2: PNPLA2 (102931307), 102938324; hepatic triacylglycerol lipase: LIPC (102931069); endothelial lipase: LIPG (102938672).
(2) 1,2-Diacyl-sn-glycerol => 1-Acylglycerol. 1,2-Diacyl-sn-glycerol + H2O <=> 1-Acylglycerol + Fatty acid (R02687, EC 3.1.1.3). Catalysed by bile salt-stimulated lipase: CEL; pancreatic lipase-related protein 1: 102947740; pancreatic lipase-related protein 3: 102934008; patatin-like phospholipase domain-containing protein 2: PNPLA2, 102938324; hepatic triacylglycerol lipase: LIPC; endothelial lipase: LIPG.
(3) 1-Acylglycerol => Glycerol. 1-Acylglycerol + H2O <=> Glycerol + Fatty acid (R01351, EC 3.1.1.23). Catalysed by acylglycerol lipase: MGLL (102943495); abhydrolase domain-containing protein 16A: ABHD16A (102941899).

## Further reactions
- Glycerol => sn-Glycerol 3-phosphate. ATP + Glycerol <=> ADP + sn-Glycerol 3-phosphate (R00847, EC 2.7.1.30). Catalysed by glycerol kinase: GK (102931994).
- 1-Acylglycerol => 1-Acyl-sn-glycerol 3-phosphate. ATP + 1-Acylglycerol <=> ADP + 1-Acyl-sn-glycerol 3-phosphate (R02757, EC 2.7.1.94). Catalysed by acylglycerol kinase: AGK (102939481).
- 1-Acylglycerol => 1,2-Diacyl-sn-glycerol. Acyl-CoA + 1-Acylglycerol <=> CoA + 1,2-Diacyl-sn-glycerol (R03755, EC 2.3.1.22). Catalysed by 2-acylglycerol O-acyltransferase 2: MOGAT2 (102931086); 2-acylglycerol O-acyltransferase 1: MOGAT1 (102946170); DGAT1/2-independent enzyme synthesizing storage lipids: 102935831, 102936057, 102936291, 102936509.
- 1,2-Diacyl-sn-glycerol => Phosphatidate. ATP + 1,2-Diacyl-sn-glycerol <=> ADP + Phosphatidate (R02240, EC 2.7.1.107). Catalysed by diacylglycerol kinase (ATP): DGKA (102929713), DGKQ (102934609), DGKD (102934673), DGKZ (102939758), DGKB (102939915), DGKG (102940136), DGKI (102943678), DGKK (102946843), DGKH (102947311), DGKE (102947877).
- Digalactosyl-diacylglycerol => 1,2-Diacyl-3-beta-D-galactosyl-sn-glycerol. Digalactosyl-diacylglycerol + H2O <=> 1,2-Diacyl-3-beta-D-galactosyl-sn-glycerol + D-Galactose (R04470, EC 3.2.1.22). Catalysed by alpha-galactosidase: GLA (102945652).
- Triacylglycerol => Fatty acid + 1,2-Diacyl-sn-glycerol. Glycerol + Fatty acid <=> Triacylglycerol (R01350, EC 3.1.1.34). Catalysed by lipoprotein lipase: LPL (102941095).
- 1-Acylglycerol => 1,2-Diacyl-sn-glycerol. 2,3-Dehydroacyl-CoA + 1-Acylglycerol <=> CoA + 1,2-Diacyl-sn-glycerol (R03756, EC 2.3.1.22). Catalysed by 2-acylglycerol O-acyltransferase 2: MOGAT2; 2-acylglycerol O-acyltransferase 1: MOGAT1; DGAT1/2-independent enzyme synthesizing storage lipids: 102935831, 102936057, 102936291, 102936509.
- Glycerone => Glycerone phosphate. ATP + Glycerone <=> ADP + Glycerone phosphate (R01011, EC 2.7.1.29). Catalysed by triose/dihydroxyacetone kinase / FAD-AMP lyase (cyclizing): TKFC (102935253).
- Glycerol <=> D-Glyceraldehyde. Glycerol + NAD+ <=> D-Glyceraldehyde + NADH + H+ (R01036, EC 1.1.1.21). Catalysed by aldehyde reductase: 102945034, 102947668.
- D-Glyceraldehyde <=> D-Glycerate. D-Glyceraldehyde + NAD+ + H2O <=> D-Glycerate + NADH + H+ (R01752, EC 1.2.1.3). Catalysed by aldehyde dehydrogenase (NAD+): ALDH3A2 (102934326), ALDH2 (102939350), ALDH16A1 (102939923); aldehyde dehydrogenase family 9 member A1: ALDH9A1 (102933952); aldehyde dehydrogenase family 7 member A1: ALDH7A1 (102940167).
- D-Glycerate => 2-Phospho-D-glycerate. D-Glycerate + ATP <=> 2-Phospho-D-glycerate + ADP (R08572, EC 2.7.1.165). Catalysed by glycerate 2-kinase: GLYCTK (102937579).
- Glycerol <=> D-Glyceraldehyde. Glycerol + NADP+ <=> D-Glyceraldehyde + NADPH + H+ (R01041, EC 1.1.1.2, 1.1.1.21). Catalysed by alcohol dehydrogenase (NADP+): AKR1A1 (102932885); aldehyde reductase: 102945034, 102947668.

The pathway described above: Glycerolipid metabolism - Chelonia mydas (green sea turtle)
KEGG pathway cmy00561
Class: Metabolism > Lipid metabolism

## Modules complete in this genome
- Acylglycerol degradation (M00098)
- Triacylglycerol biosynthesis (M00089)
